# Glyoxylate and dicarboxylate metabolism - Streptomyces angustmyceticus
KEGG pathway sanu00630
Organism: Streptomyces angustmyceticus (Prokaryotes > Bacteria > Actinomycetota > Streptomyces)
Projected from a reference pathway through KEGG orthologs, so not all of it need apply to this organism.
Class: Metabolism > Carbohydrate metabolism

## Propanoyl-CoA metabolism, propanoyl-CoA => succinyl-CoA (module M00741, complete in this genome)
1) Propanoyl-CoA => (S)-Methylmalonyl-CoA. ATP + Propanoyl-CoA + HCO3- <=> ADP + Orthophosphate + (S)-Methylmalonyl-CoA (R01859, EC 6.4.1.3). Catalysed by acetyl-CoA/propionyl-CoA/long-chain acyl-CoA carboxylase, biotin carboxylase, biotin carboxyl carrier protein: K7396_13570; propionyl-CoA/long-chain acyl-CoA carboxylase carboxyl transferase subunit: K7396_13520; acyl-CoA carboxylase epsilon subunit: K7396_13525.
2) (S)-Methylmalonyl-CoA => (R)-Methylmalonyl-CoA. (R)-Methylmalonyl-CoA <=> (S)-Methylmalonyl-CoA (R02765, EC 5.1.99.1). Catalysed by methylmalonyl-CoA/ethylmalonyl-CoA epimerase: mce (K7396_11405).
3) (R)-Methylmalonyl-CoA <=> Succinyl-CoA (R00833, EC 5.4.99.2). Catalysed by methylmalonyl-CoA mutase: K7396_06535, scpA (K7396_06540); methylmalonyl-CoA mutase, N-terminal domain: K7396_13830.

## Methylaspartate cycle (module M00740, partly present)
1) Oxaloacetate + Acetyl-CoA <=> Citrate. Citrate + CoA <=> Acetyl-CoA + H2O + Oxaloacetate (R00351, EC 2.3.3.1). Catalysed by citrate synthase: K7396_09315, K7396_09320, K7396_14520, K7396_23445.
2) Citrate <=> cis-Aconitate. Citrate <=> cis-Aconitate + H2O (R01325, EC 4.2.1.3). Catalysed by aconitate hydratase: acnA (K7396_08660).
3) cis-Aconitate <=> Isocitrate. Isocitrate <=> cis-Aconitate + H2O (R01900, EC 4.2.1.3). Catalysed by aconitate hydratase: acnA.
4) Isocitrate => Oxalosuccinate. Isocitrate + NADP+ <=> Oxalosuccinate + NADPH + H+ (R01899, EC 1.1.1.42). Catalysed by isocitrate dehydrogenase: K7396_29930.
5) Oxalosuccinate => 2-Oxoglutarate. Oxalosuccinate <=> 2-Oxoglutarate + CO2 (R00268, EC 1.1.1.42). Catalysed by isocitrate dehydrogenase: K7396_29930.
6) 2-Oxoglutarate => L-Glutamate. L-Glutamate + NADP+ + H2O <=> 2-Oxoglutarate + Ammonia + NADPH + H+ (R00248, EC 1.4.1.3). Catalysed by glutamate dehydrogenase (NAD(P)+): K7396_01195.
7) L-Glutamate => L-threo-3-Methylaspartate. L-threo-3-Methylaspartate <=> L-Glutamate (R00262, EC 5.4.99.1). Catalysed by methylaspartate mutase sigma subunit: K7396_07635; methylaspartate mutase epsilon subunit: K7396_07640.
8) L-threo-3-Methylaspartate => Mesaconate. Reaction R03696. No gene is listed for this step.
9) Mesaconate => 2-Methylfumaryl-CoA. Reaction R10904. No gene is listed for this step.
10) 2-Methylfumaryl-CoA => L-erythro-3-Methylmalyl-CoA. Reaction R05076. No gene is listed for this step.
11) L-erythro-3-Methylmalyl-CoA => Glyoxylate. Propanoyl-CoA + Glyoxylate <=> L-erythro-3-Methylmalyl-CoA (R00934, EC 4.1.3.24). Catalysed by malyl-CoA/(S)-citramalyl-CoA lyase: K7396_01540.
12) Glyoxylate + Acetyl-CoA <=> L-Malyl-CoA. L-Malyl-CoA <=> Acetyl-CoA + Glyoxylate (R00473, EC 4.1.3.24). Catalysed by malyl-CoA/(S)-citramalyl-CoA lyase: K7396_01540.
13) L-Malyl-CoA => (S)-Malate. Reaction R10612. No gene is listed for this step.
14) (S)-Malate <=> Oxaloacetate. (S)-Malate + NAD+ <=> Oxaloacetate + NADH + H+ (R00342, EC 1.1.1.37). Catalysed by malate dehydrogenase: K7396_14160.

## Further reactions
* Acetyl-CoA => Acetoacetyl-CoA. 2 Acetyl-CoA <=> CoA + Acetoacetyl-CoA (R00238, EC 2.3.1.9). Catalysed by acetyl-CoA C-acetyltransferase: K7396_06400, K7396_11400, K7396_21885, K7396_25295, K7396_30905, K7396_32190, K7396_32845.
* (2S)-Ethylmalonyl-CoA <=> (2R)-Ethylmalonyl-CoA (R09979, EC 5.1.99.1). Catalysed by methylmalonyl-CoA/ethylmalonyl-CoA epimerase: mce.
* (2R)-Ethylmalonyl-CoA <=> (2S)-Methylsuccinyl-CoA (R09292, EC 5.4.99.63). Catalysed by ethylmalonyl-CoA mutase: K7396_06915.
* 2-Phosphoglycolate => Glycolate. 2-Phosphoglycolate + H2O <=> Glycolate + Orthophosphate (R01334, EC 3.1.3.18). Catalysed by phosphoglycolate phosphatase: K7396_07495, K7396_08750, K7396_14785.
* Glycolate + Oxygen <=> Glyoxylate + Hydrogen peroxide (R00475, EC 1.1.3.15). Catalysed by glycolate dehydrogenase FAD-linked subunit: K7396_22700.
* Hydrogen peroxide => Oxygen. 2 Hydrogen peroxide <=> Oxygen + 2 H2O (R00009, EC 1.11.1.6). Catalysed by catalase: K7396_07860, K7396_12215, K7396_12980.
* Glycine => L-Serine. 5,10-Methylenetetrahydrofolate + Glycine + H2O <=> Tetrahydrofolate + L-Serine (R00945, EC 2.1.2.1). Catalysed by glycine hydroxymethyltransferase: K7396_11045, K7396_11555, K7396_13965.
* Hydroxypyruvate => D-Glycerate. D-Glycerate + NAD+ <=> Hydroxypyruvate + NADH + H+ (R01388, EC 1.1.1.29). Catalysed by glycerate dehydrogenase: K7396_13250.
* Glycine => Ammonia. Glycine + Tetrahydrofolate + NAD+ <=> 5,10-Methylenetetrahydrofolate + Ammonia + CO2 + NADH + H+ (R01221, EC 1.4.1.27). Catalysed by glycine cleavage system P protein (glycine dehydrogenase): gcvP (K7396_31220); dihydrolipoyl dehydrogenase: lpdA (K7396_26055); glycine cleavage system T protein (aminomethyltransferase): gcvT (K7396_11035); glycine cleavage system H protein: gcvH (K7396_11040).
* (S)-Malate <=> Glyoxylate. (S)-Malate + CoA <=> Acetyl-CoA + H2O + Glyoxylate (R00472, EC 2.3.3.9). Catalysed by malate synthase: aceB (K7396_07795).
* Glyoxylate => 2-Hydroxy-3-oxopropanoate. 2 Glyoxylate <=> 2-Hydroxy-3-oxopropanoate + CO2 (R00013, EC 4.1.1.47). Catalysed by tartronate-semialdehyde synthase: gcl (K7396_02060).
* 2-Oxoglutarate + Glyoxylate => 2-Hydroxy-3-oxoadipate. 2-Hydroxy-3-oxoadipate + CO2 <=> 2-Oxoglutarate + Glyoxylate (R00474, EC 2.2.1.5). Catalysed by multifunctional 2-oxoglutarate metabolism enzyme: K7396_11775.
* Glycolate => Glyoxylate. Glycolate + Acceptor <=> Glyoxylate + Reduced acceptor (R00476, EC 1.1.99.14). Catalysed by glycolate dehydrogenase FAD-linked subunit: K7396_22700.
* Glycolate <=> Glyoxylate. Glycolate + NAD+ <=> Glyoxylate + NADH + H+ (R00717, EC 1.1.1.29). Catalysed by glycerate dehydrogenase: K7396_13250.
* L-Glutamate => L-Glutamine. ATP + L-Glutamate + Ammonia <=> ADP + Orthophosphate + L-Glutamine (R00253, EC 6.3.1.2). Catalysed by glutamine synthetase: K7396_06040, glnA (K7396_25760), K7396_25925, glnA (K7396_25975), K7396_28900.
* Hydroxypyruvate <=> 2-Hydroxy-3-oxopropanoate (R01394, EC 5.3.1.22). Catalysed by hydroxypyruvate isomerase: K7396_07845.
* D-Glycerate <=> 2-Hydroxy-3-oxopropanoate. D-Glycerate + NAD+ <=> 2-Hydroxy-3-oxopropanoate + NADH + H+ (R01745, EC 1.1.1.60). Catalysed by 2-hydroxy-3-oxopropionate reductase: K7396_07850.
* D-Glycerate <=> 2-Hydroxy-3-oxopropanoate. D-Glycerate + NADP+ <=> 2-Hydroxy-3-oxopropanoate + NADPH + H+ (R01747, EC 1.1.1.60). Catalysed by 2-hydroxy-3-oxopropionate reductase: K7396_07850.
* D-Glycerate => 2-Phospho-D-glycerate. D-Glycerate + ATP <=> 2-Phospho-D-glycerate + ADP (R08572, EC 2.7.1.165). Catalysed by glycerate 2-kinase: K7396_06945.
* Acetate => Acetyl-CoA. ATP + Acetate + CoA <=> AMP + Diphosphate + Acetyl-CoA (R00235, EC 6.2.1.1). Catalysed by acetyl-CoA synthetase: K7396_07900, acs (K7396_16415), K7396_33730.
* 4-Hydroxy-2-oxoglutarate <=> Pyruvate + Glyoxylate (R00470, EC 4.1.3.42). Catalysed by 2-dehydro-3-deoxyphosphogluconate aldolase / (4S)-4-hydroxy-2-oxoglutarate aldolase: eda (K7396_07715), K7396_25095, eda (K7396_25475).
* N-Formylderivatives => Formate. 10-Formyltetrahydrofolate + H2O <=> Formate + Tetrahydrofolate (R00944, EC 3.5.1.10). Catalysed by formyltetrahydrofolate deformylase: purU (K7396_14450).

## Modules complete in this genome
* Propanoyl-CoA metabolism, propanoyl-CoA => succinyl-CoA (M00741)
* Glycine cleavage system (M00621)
